Folate metabolism in Coprococcus eutactus ERR1204040
Subsystem of AGORA2 Coprococcus eutactus ERR1204040, a genome-scale metabolic model of Coprococcus eutactus ERR1204040, version 2.01. It holds 20 reactions and 16 genes.

1. 4-amino-4-deoxychorismate synthase (ADCS), EC 2.6.1.85
   chorismate + L-glutamine → 4-amino-4-deoxychorismate + L-glutamate  (cytosol)
   Genes: ERR1204040.contigs.RAST.CDS.1172 or ERR1204040.contigs.RAST.CDS.1943 or ERR1204040.contigs.RAST.CDS.1173
   MetaNetX MNXR30623

2. 4-aminobenzoate synthase (ADCL), EC 4.1.3.38
   4-amino-4-deoxychorismate → 4-Aminobenzoate + H+ + Pyruvate  (cytosol)
   Genes: ERR1204040.contigs.RAST.CDS.1174
   MetaNetX MNXR467

3. dihydropteroate synthase (DHPS), EC 2.5.1.15
   2-Amino-4-hydroxy-6-hydroxymethyl-7,8-dihydropteridine + 4-Aminobenzoate → Dihydropteroate + H2O  (cytosol)
   Genes: ERR1204040.contigs.RAST.CDS.1703
   MetaNetX MNXR1587

4. dihydrofolate synthase (DHFS), EC 6.3.2.12
   ATP + Dihydropteroate + L-glutamate → ADP + 7,8-Dihydrofolate + H+ + phosphate  (cytosol)
   Genes: (ERR1204040.contigs.RAST.CDS.1705 or ERR1204040.contigs.RAST.CDS.973) and (ERR1204040.contigs.RAST.CDS.973 or ERR1204040.contigs.RAST.CDS.1705)
   MetaNetX MNXR32670

5. dihydrofolate reductase (DHFOR2), EC 1.5.1.3
   7,8-Dihydrofolate + NADP+ ⇌ Folate + NADPH  (cytosol)
   Genes: ERR1204040.contigs.RAST.CDS.2599
   MetaNetX MNXR2269

6. Dihydrofolate Reductase (DHFR), EC 1.5.1.3
   7,8-Dihydrofolate + H+ + NADPH ⇌ NADP+ + 5,6,7,8-Tetrahydrofolate  (cytosol)
   Genes: ERR1204040.contigs.RAST.CDS.2599
   Rhea 15012; KEGG R00939; MetaNetX MNXR97401

7. TetrahydrofolateL-glutamate gamma-ligase (ADP-forming) (FPGS_tm), EC 6.3.2.17
   ATP + L-glutamate + 5,6,7,8-Tetrahydrofolate → ADP + H+ + phosphate + Tetrahydrofolyl-[Glu](2)  (cytosol)
   Genes: (ERR1204040.contigs.RAST.CDS.973 or ERR1204040.contigs.RAST.CDS.1705) and (ERR1204040.contigs.RAST.CDS.1705 or ERR1204040.contigs.RAST.CDS.973)
   MetaNetX MNXR82872

8. Formate-Tetrahydrofolate Ligase (FTHFL), EC 6.3.2.17
   ATP + Formate + 5,6,7,8-Tetrahydrofolate → 10-Formyltetrahydrofolate + ADP + phosphate  (cytosol)
   Genes: ERR1204040.contigs.RAST.CDS.2408
   MetaNetX MNXR2319

9. Folylpolyglutamate Synthetase (10Fthf) (FPGS7), EC 6.3.2.17
   10-Formyltetrahydrofolate + ATP + 4 L-glutamate → 10-formyltetrahydrofolate-[Glu](5) + ADP + 3 H2O + H+ + phosphate  (cytosol)
   Genes: (ERR1204040.contigs.RAST.CDS.973 or ERR1204040.contigs.RAST.CDS.1705) and (ERR1204040.contigs.RAST.CDS.1705 or ERR1204040.contigs.RAST.CDS.973)
   MetaNetX MNXR81305

10. Methenyltetrahydrofolate Cyclohydrolase (MTHFC), EC 3.5.4.9
   H2O + 5,10-Methenyltetrahydrofolate ⇌ 10-Formyltetrahydrofolate + H+  (cytosol)
   Genes: ERR1204040.contigs.RAST.CDS.2408 or (ERR1204040.contigs.RAST.CDS.2409 and ERR1204040.contigs.RAST.CDS.2409)
   Rhea 23703; KEGG R01655; MetaNetX MNXR101748

11. dihydropteroate synthase (FOLD3), EC 2.5.1.15
   2-Amino-4-hydroxy-6-hydroxymethyl-7,8-dihydropteridine diphosphate + 4-Aminobenzoate → Dihydropteroate + Diphosphate  (cytosol)
   Genes: ERR1204040.contigs.RAST.CDS.1703
   MetaNetX MNXR69004

12. alkaline phosphatase (Dihydroneopterin) (AKP1), EC 3.1.3.1
   7,8-dihydroneopterin 3-triphosphate(4-) + 3 H2O → Dihydroneopterin + 2 H+ + 3 phosphate  (cytosol)
   Genes: ERR1204040.contigs.RAST.CDS.1704
   MetaNetX MNXR603

13. 5-Formethyltetrahydrofolate Cyclo-Ligase (FTHFCL), EC 6.3.3.2
   5-formyltetrahydrofolate(2-) + ATP → ADP + 5,10-Methenyltetrahydrofolate + phosphate  (cytosol)
   Genes: ERR1204040.contigs.RAST.CDS.2466
   Rhea 10491; KEGG R02301; MetaNetX MNXR99668

14. Methylenetetrahydrofolate Dehydrogenase (NADP) (MTHFD), EC 1.5.1.5
   5,10-Methylenetetrahydrofolate + NADP+ ⇌ 5,10-Methenyltetrahydrofolate + NADPH  (cytosol)
   Genes: ERR1204040.contigs.RAST.CDS.2409 and ERR1204040.contigs.RAST.CDS.2409
   Rhea 22815; KEGG R01220; MetaNetX MNXR101749

15. 2-amino-4-hydroxy-6-hydroxymethyldihydropteridine diphosphokinase (HPPK), EC 2.7.6.3
   2-Amino-4-hydroxy-6-hydroxymethyl-7,8-dihydropteridine + ATP → 2-Amino-4-hydroxy-6-hydroxymethyl-7,8-dihydropteridine diphosphate + AMP + H+  (cytosol)
   Genes: ERR1204040.contigs.RAST.CDS.1702
   MetaNetX MNXR55638

16. methylenetetrahydrofolate reductase NADPH2 (METFR), EC 1.5.1.20
   5-Methyltetrahydrofolate + NADP+ ⇌ 2 H+ + 5,10-Methylenetetrahydrofolate + NADPH  (cytosol)
   Genes: ERR1204040.contigs.RAST.CDS.1260 or ERR1204040.contigs.RAST.CDS.2277
   MetaNetX MNXR3645

17. GTP 7, 8-8, 9-Dihydrolase (r0120), EC 3.5.4.16
   GTP + H2O → Formamidopyrimidine nucleoside triphosphate  (cytosol)
   Genes: ERR1204040.contigs.RAST.CDS.1458
   MetaNetX MNXR2834

18. Formamidopyrimidine Nucleoside Triphosphate 7, 8-8, 9-Dihydrolase (r0775), EC 3.5.4.16
   Formamidopyrimidine nucleoside triphosphate + H2O → 2,5-Diaminopyrimidine nucleoside triphosphate + Formate + H+  (cytosol)
   Genes: ERR1204040.contigs.RAST.CDS.1458
   MetaNetX MNXR85297

19. GTP 7, 8-8, 9-Dihydrolase (r0777), EC 3.5.4.16
   2,5-Diaminopyrimidine nucleoside triphosphate → 2,5-Diamino-6-(5-triphosphoryl-3,4-trihydroxy-2-oxopentyl)- amino-4-oxopyrimidine  (cytosol)
   Genes: ERR1204040.contigs.RAST.CDS.1458
   MetaNetX MNXR74388

20. 2-Amino-4-Hydroxy-6- (Erythro-1, 2, 3-Trihydroxypropyl) Dihydropteridine Triphosphate 7, 8-8, 9-Dihydrolase (r0708), EC 3.5.4.16
   7,8-dihydroneopterin 3-triphosphate(4-) + H2O → 2,5-Diamino-6-(5-triphosphoryl-3,4-trihydroxy-2-oxopentyl)- amino-4-oxopyrimidine  (cytosol)
   Genes: ERR1204040.contigs.RAST.CDS.1458
   MetaNetX MNXR74304